# Arginine and proline metabolism - Streptomyces vietnamensis
KEGG pathway svt00330
Organism: Streptomyces vietnamensis (Prokaryotes > Bacteria > Actinomycetota > Streptomyces)
Genes are placed on KEGG's reference pathway by orthology. The organism may not use every step.
Class: Metabolism > Amino acid metabolism

[Proline metabolism (module M00972, complete in this genome)]
1. L-Ornithine <=> L-Glutamate 5-semialdehyde. L-Ornithine + 2-Oxoglutarate <=> L-Glutamate 5-semialdehyde + L-Glutamate (R00667, EC 2.6.1.13). Catalysed by ornithine--oxo-acid transaminase: rocD (SVTN_23440), SVTN_31650.
2. L-Glutamate 5-semialdehyde <=> (S)-1-Pyrroline-5-carboxylate. L-Glutamate 5-semialdehyde <=> (S)-1-Pyrroline-5-carboxylate + H2O (R03314). Non-enzymatic.
3. (S)-1-Pyrroline-5-carboxylate <=> L-Proline. L-Proline + NAD+ <=> (S)-1-Pyrroline-5-carboxylate + NADH + H+ (R01248, EC 1.5.1.2). Catalysed by pyrroline-5-carboxylate reductase: SVTN_16645. Alternatively: L-Proline + NADP+ <=> (S)-1-Pyrroline-5-carboxylate + NADPH + H+ (R01251, EC 1.5.1.2). Catalysed by pyrroline-5-carboxylate reductase: SVTN_16645.
4. L-Proline => (S)-1-Pyrroline-5-carboxylate. L-Proline + Quinone <=> (S)-1-Pyrroline-5-carboxylate + Hydroquinone (R01253, EC 1.5.5.2). Catalysed by proline dehydrogenase: SVTN_26710.

[Proline biosynthesis, glutamate => proline (module M00015, complete in this genome)]
1. L-Glutamate => L-Glutamyl 5-phosphate. ATP + L-Glutamate <=> ADP + L-Glutamyl 5-phosphate (R00239, EC 2.7.2.11). Catalysed by glutamate 5-kinase: SVTN_12805.
2. L-Glutamyl 5-phosphate => L-Glutamate 5-semialdehyde. L-Glutamate 5-semialdehyde + Orthophosphate + NADP+ <=> L-Glutamyl 5-phosphate + NADPH + H+ (R03313, EC 1.2.1.41). Catalysed by glutamate-5-semialdehyde dehydrogenase: SVTN_12795.
3. L-Glutamate 5-semialdehyde <=> (S)-1-Pyrroline-5-carboxylate. L-Glutamate 5-semialdehyde <=> (S)-1-Pyrroline-5-carboxylate + H2O (R03314). Non-enzymatic.
4. (S)-1-Pyrroline-5-carboxylate <=> L-Proline. Reaction R01251 (SVTN_16645), as in step 3 of module M00972.

[GABA biosynthesis, eukaryotes, putrescine => GABA (module M00135, complete in this genome)]
1. Putrescine => N-Acetylputrescine. Reaction R01156. No gene is listed for this step.
2. N-Acetylputrescine => N4-Acetylaminobutanal. N-Acetylputrescine + H2O + Oxygen <=> N4-Acetylaminobutanal + Ammonia + Hydrogen peroxide (R04025, EC 1.4.3.4). Catalysed by monoamine oxidase: SVTN_02205, SVTN_04560, SVTN_04605, SVTN_04610, SVTN_08520, SVTN_30075, SVTN_36630.
3. N4-Acetylaminobutanal => 4-Acetamidobutanoate. N4-Acetylaminobutanal + NAD+ + H2O <=> 4-Acetamidobutanoate + NADH + H+ (R05050, EC 1.2.1.3). Catalysed by aldehyde dehydrogenase (NAD+): SVTN_08080, SVTN_11435, SVTN_17010, SVTN_23795, SVTN_35995.
4. 4-Acetamidobutanoate => 4-Aminobutanoate. Reaction R01987. No gene is listed for this step.

[Polyamine biosynthesis, arginine => ornithine => putrescine (module M00134, partly present)]
1. L-Arginine => L-Ornithine. L-Arginine + H2O <=> L-Ornithine + Urea (R00551, EC 3.5.3.1). Catalysed by arginase: SVTN_29040. Alternatively: L-Arginine + 2 H2O <=> L-Ornithine + CO2 + 2 Ammonia (R13308, EC 3.5.3.27). Catalysed by arginine dihydrolase: SVTN_11115.
2. L-Ornithine => Putrescine. Reaction R00670. No gene is listed for this step.

[Polyamine biosynthesis, arginine => agmatine => putrescine => spermidine (module M00133, partly present)]
1. L-Arginine => Agmatine. L-Arginine <=> Agmatine + CO2 (R00566, EC 4.1.1.19). Catalysed by arginine decarboxylase: SVTN_36705.
2. Agmatine => Putrescine. Reaction R01157. No gene is listed for this step.
3. New starting compound: S-Adenosyl-L-methionine => S-Adenosylmethioninamine. Reaction R00178. No gene is listed for this step.
4. S-Adenosylmethioninamine + Putrescine => Spermidine. S-Adenosylmethioninamine + Putrescine <=> 5'-Methylthioadenosine + Spermidine (R01920, EC 2.5.1.16). Catalysed by spermidine synthase: SVTN_17705.

[Further reactions]
gamma-Glutamyl-gamma-aminobutyraldehyde => 4-(L-gamma-Glutamylamino)butanoate. gamma-Glutamyl-gamma-aminobutyraldehyde + NAD+ + H2O <=> 4-(L-gamma-Glutamylamino)butanoate + NADH + H+ (R07417, EC 1.2.1.99). Catalysed by 4-(gamma-glutamylamino)butanal dehydrogenase: SVTN_35700.
gamma-Glutamyl-gamma-aminobutyraldehyde => 4-(L-gamma-Glutamylamino)butanoate. gamma-Glutamyl-gamma-aminobutyraldehyde + NADP+ + H2O <=> 4-(L-gamma-Glutamylamino)butanoate + NADPH + H+ (R07418, EC 1.2.1.99). Catalysed by 4-(gamma-glutamylamino)butanal dehydrogenase: SVTN_35700.
L-Glutamate 5-semialdehyde => L-Glutamate. L-Glutamate 5-semialdehyde + NADP+ + H2O <=> L-Glutamate + NADPH + H+ (R13148, EC 1.2.1.88). Catalysed by 1-pyrroline-5-carboxylate dehydrogenase: SVTN_26715.
N(omega)-Hydroxyarginine => Nitric oxide. 2 N(omega)-Hydroxyarginine + Reduced flavodoxin + 2 Oxygen <=> 2 L-Citrulline + 2 Nitric oxide + Oxidized flavodoxin + 2 H2O (R11713, EC 1.14.14.47). Catalysed by nitric-oxide synthase, bacterial: SVTN_35450.
4-Guanidinobutanamide => 4-Guanidinobutanoate. 4-Guanidinobutanamide + H2O <=> 4-Guanidinobutanoate + Ammonia (R03180, EC 3.5.1.4). Catalysed by amidase: SVTN_01330, SVTN_02210, SVTN_04210.
L-Arginine => N(omega)-Hydroxyarginine. 2 L-Arginine + 2 Reduced flavodoxin + 2 Oxygen <=> 2 N(omega)-Hydroxyarginine + 2 Oxidized flavodoxin + 2 H2O (R11712, EC 1.14.14.47). Catalysed by nitric-oxide synthase, bacterial: SVTN_35450.
Agmatine => N-Carbamoylputrescine. Agmatine + H2O <=> N-Carbamoylputrescine + Ammonia (R01416, EC 3.5.3.12). Catalysed by agmatine deiminase: SVTN_04375, SVTN_04430, SVTN_04495, SVTN_26775, SVTN_29960, SVTN_34525, SVTN_34555, SVTN_34590.
4-Aminobutyraldehyde => 4-Aminobutanoate. 4-Aminobutyraldehyde + NADP+ + H2O <=> 4-Aminobutanoate + NADPH + H+ (R01986, EC 1.2.1.3). Catalysed by aldehyde dehydrogenase (NAD+): SVTN_08080, SVTN_11435, SVTN_17010, SVTN_23795, SVTN_35995.
4-Aminobutyraldehyde => 4-Aminobutanoate. 4-Aminobutyraldehyde + NAD+ + H2O <=> 4-Aminobutanoate + NADH + H+ (R02549, EC 1.2.1.19, 1.2.1.3). Catalysed by aldehyde dehydrogenase (NAD+): SVTN_08080, SVTN_11435, SVTN_17010, SVTN_23795, SVTN_35995; aminobutyraldehyde dehydrogenase: SVTN_30135.
Putrescine => N-Acetylputrescine. Acetyl-CoA + Putrescine <=> CoA + N-Acetylputrescine (R01154, EC 2.3.1.57). Catalysed by diamine N-acetyltransferase: SVTN_20690.
Creatinine => N-Methylhydantoin. Creatinine + H2O <=> N-Methylhydantoin + Ammonia (R02922, EC 3.5.4.21). Catalysed by cytosine/creatinine deaminase: SVTN_22560; cytosine/creatinine deaminase: SVTN_16365.
L-Glutamate 5-semialdehyde => L-Glutamate. L-Glutamate 5-semialdehyde + NAD+ + H2O <=> L-Glutamate + NADH + H+ (R00245, EC 1.2.1.88). Catalysed by 1-pyrroline-5-carboxylate dehydrogenase: SVTN_26715.
(S)-1-Pyrroline-5-carboxylate => L-Glutamate. (S)-1-Pyrroline-5-carboxylate + NAD+ + 2 H2O <=> L-Glutamate + NADH + H+ (R00707, EC 1.2.1.88). Catalysed by 1-pyrroline-5-carboxylate dehydrogenase: SVTN_26715.
L-1-Pyrroline-3-hydroxy-5-carboxylate => Hydroxyproline. Hydroxyproline + NAD+ <=> L-1-Pyrroline-3-hydroxy-5-carboxylate + NADH + H+ (R03291, EC 1.5.1.2). Catalysed by pyrroline-5-carboxylate reductase: SVTN_16645.
L-1-Pyrroline-3-hydroxy-5-carboxylate => Hydroxyproline. Hydroxyproline + NADP+ <=> L-1-Pyrroline-3-hydroxy-5-carboxylate + NADPH + H+ (R03293, EC 1.5.1.2). Catalysed by pyrroline-5-carboxylate reductase: SVTN_16645.
L-4-Hydroxyglutamate semialdehyde => L-erythro-4-Hydroxyglutamate. L-erythro-4-Hydroxyglutamate + NADH + H+ <=> L-4-Hydroxyglutamate semialdehyde + NAD+ + H2O (R05051, EC 1.2.1.88). Catalysed by 1-pyrroline-5-carboxylate dehydrogenase: SVTN_26715.
L-erythro-4-Hydroxyglutamate => (4R)-4-Hydroxy-2-oxoglutarate. L-erythro-4-Hydroxyglutamate + 2-Oxoglutarate <=> (4R)-4-Hydroxy-2-oxoglutarate + L-Glutamate (R05052, EC 2.6.1.1). Catalysed by aspartate aminotransferase: SVTN_22610; aspartate aminotransferase: SVTN_36360.
L-1-Pyrroline-3-hydroxy-5-carboxylate => L-erythro-4-Hydroxyglutamate. L-1-Pyrroline-3-hydroxy-5-carboxylate + NAD+ + 2 H2O <=> L-erythro-4-Hydroxyglutamate + NADH + H+ (R04444, EC 1.2.1.88). Catalysed by 1-pyrroline-5-carboxylate dehydrogenase: SVTN_26715.
L-1-Pyrroline-3-hydroxy-5-carboxylate => L-erythro-4-Hydroxyglutamate. L-1-Pyrroline-3-hydroxy-5-carboxylate + NADP+ + 2 H2O <=> L-erythro-4-Hydroxyglutamate + NADPH + H+ (R04445, EC 1.2.1.88). Catalysed by 1-pyrroline-5-carboxylate dehydrogenase: SVTN_26715.
L-Proline <=> D-Proline (R01255, EC 5.1.1.4). Catalysed by proline racemase: SVTN_02155, SVTN_28835.
D-Proline => 1-Pyrroline-2-carboxylate. D-Proline + Oxygen <=> 1-Pyrroline-2-carboxylate + Hydrogen peroxide (R02894, EC 1.4.3.3). Catalysed by D-amino-acid oxidase: SVTN_31495, SVTN_33545.
Peptide => L-Proline. Peptide + H2O <=> L-Proline + Peptide (R00135, EC 3.4.11.5). Catalysed by proline iminopeptidase: SVTN_19720.

[Other genes on the map]
SVTN_13670: agmatinase [K25365; EC 3.5.3.7, 3.5.3.10]

[Modules complete in this genome]
GABA biosynthesis, eukaryotes, putrescine => GABA (M00135)
Proline biosynthesis, glutamate => proline (M00015)
Proline degradation, proline => glutamate (M00970)
Proline metabolism (M00972)
